Pathway: Fatty acid degradation - Anopheles darlingi (American malaria mosquito)
KEGG pathway adar00071
Organism: Anopheles darlingi (American malaria mosquito) (Eukaryotes > Animals > Insects > Diptera)
Derived from the reference map by orthology, which does not show that the pathway is active here.
Only part of this genome's gene assignments is listed here.
Class: Metabolism > Lipid metabolism

beta-Oxidation (module M00087, complete in this genome):
Step 1: Palmitoyl-CoA => trans-Hexadec-2-enoyl-CoA. Palmitoyl-CoA + FAD <=> trans-Hexadec-2-enoyl-CoA + FADH2 (R01279, EC 1.3.8.7, 1.3.8.9). Catalysed by acyl-CoA dehydrogenase: Mcad (125954464); very long chain acyl-CoA dehydrogenase: 125952667.
Step 2: trans-Hexadec-2-enoyl-CoA <=> (S)-3-Hydroxyhexadecanoyl-CoA. (S)-3-Hydroxyhexadecanoyl-CoA <=> trans-Hexadec-2-enoyl-CoA + H2O (R04738, EC 4.2.1.17). Catalysed by enoyl-CoA hydratase: Echs1 (125957560); enoyl-CoA hydratase / long-chain 3-hydroxyacyl-CoA dehydrogenase: Mtpalpha (125948689).
Step 3: (S)-3-Hydroxyhexadecanoyl-CoA <=> 3-Oxopalmitoyl-CoA. (S)-3-Hydroxyhexadecanoyl-CoA + NAD+ <=> 3-Oxopalmitoyl-CoA + NADH + H+ (R04737, EC 1.1.1.211). Catalysed by enoyl-CoA hydratase / long-chain 3-hydroxyacyl-CoA dehydrogenase: Mtpalpha.
Step 4: 3-Oxopalmitoyl-CoA <=> Tetradecanoyl-CoA + Acetyl-CoA. Tetradecanoyl-CoA + Acetyl-CoA <=> CoA + 3-Oxopalmitoyl-CoA (R03991, EC 2.3.1.16). Catalysed by acetyl-CoA acyltransferase 2: yip2 (125957612); acetyl-CoA acyltransferase: Mtpbeta (125958377).
Step 5: Tetradecanoyl-CoA => trans-Tetradec-2-enoyl-CoA. Tetradecanoyl-CoA + FAD <=> trans-Tetradec-2-enoyl-CoA + FADH2 (R03990, EC 1.3.8.7, 1.3.8.9). Catalysed by acyl-CoA dehydrogenase: Mcad; very long chain acyl-CoA dehydrogenase: 125952667.
Step 6: trans-Tetradec-2-enoyl-CoA <=> (S)-3-Hydroxytetradecanoyl-CoA. (S)-3-Hydroxytetradecanoyl-CoA <=> trans-Tetradec-2-enoyl-CoA + H2O (R04740, EC 4.2.1.17). Catalysed by enoyl-CoA hydratase: Echs1; enoyl-CoA hydratase / long-chain 3-hydroxyacyl-CoA dehydrogenase: Mtpalpha.
Step 7: (S)-3-Hydroxytetradecanoyl-CoA <=> 3-Oxotetradecanoyl-CoA. (S)-3-Hydroxytetradecanoyl-CoA + NAD+ <=> 3-Oxotetradecanoyl-CoA + NADH (R04739, EC 1.1.1.211). Catalysed by enoyl-CoA hydratase / long-chain 3-hydroxyacyl-CoA dehydrogenase: Mtpalpha.
Step 8: 3-Oxotetradecanoyl-CoA <=> Lauroyl-CoA + Acetyl-CoA. Lauroyl-CoA + Acetyl-CoA <=> CoA + 3-Oxotetradecanoyl-CoA (R03858, EC 2.3.1.16). Catalysed by acetyl-CoA acyltransferase 2: yip2; acetyl-CoA acyltransferase: Mtpbeta.
Step 9: Lauroyl-CoA => 2-trans-Dodecenoyl-CoA. Lauroyl-CoA + FAD <=> 2-trans-Dodecenoyl-CoA + FADH2 (R03857, EC 1.3.8.7). Catalysed by acyl-CoA dehydrogenase: Mcad.
Step 10: 2-trans-Dodecenoyl-CoA <=> (S)-3-Hydroxydodecanoyl-CoA. (S)-3-Hydroxydodecanoyl-CoA <=> 2-trans-Dodecenoyl-CoA + H2O (R04170, EC 4.2.1.17). Catalysed by enoyl-CoA hydratase: Echs1; enoyl-CoA hydratase / long-chain 3-hydroxyacyl-CoA dehydrogenase: Mtpalpha.
Step 11: (S)-3-Hydroxydodecanoyl-CoA <=> 3-Oxododecanoyl-CoA. (S)-3-Hydroxydodecanoyl-CoA + NAD+ <=> 3-Oxododecanoyl-CoA + NADH + H+ (R04741, EC 1.1.1.211). Catalysed by enoyl-CoA hydratase / long-chain 3-hydroxyacyl-CoA dehydrogenase: Mtpalpha.
Step 12: 3-Oxododecanoyl-CoA <=> Decanoyl-CoA + Acetyl-CoA. Decanoyl-CoA + Acetyl-CoA <=> CoA + 3-Oxododecanoyl-CoA (R04742, EC 2.3.1.16). Catalysed by acetyl-CoA acyltransferase 2: yip2; acetyl-CoA acyltransferase: Mtpbeta.
Step 13: Decanoyl-CoA => trans-Dec-2-enoyl-CoA. Decanoyl-CoA + FAD <=> trans-Dec-2-enoyl-CoA + FADH2 (R04754, EC 1.3.8.7). Catalysed by acyl-CoA dehydrogenase: Mcad.
Step 14: trans-Dec-2-enoyl-CoA <=> (S)-Hydroxydecanoyl-CoA. (S)-Hydroxydecanoyl-CoA <=> trans-Dec-2-enoyl-CoA + H2O (R04744, EC 4.2.1.17). Catalysed by enoyl-CoA hydratase: Echs1; enoyl-CoA hydratase / long-chain 3-hydroxyacyl-CoA dehydrogenase: Mtpalpha.
Step 15: (S)-Hydroxydecanoyl-CoA <=> 3-Oxodecanoyl-CoA. (S)-Hydroxydecanoyl-CoA + NAD+ <=> 3-Oxodecanoyl-CoA + NADH + H+ (R04743, EC 1.1.1.211). Catalysed by enoyl-CoA hydratase / long-chain 3-hydroxyacyl-CoA dehydrogenase: Mtpalpha.
Step 16: 3-Oxodecanoyl-CoA <=> Octanoyl-CoA + Acetyl-CoA. Octanoyl-CoA + Acetyl-CoA <=> CoA + 3-Oxodecanoyl-CoA (R03778, EC 2.3.1.16). Catalysed by acetyl-CoA acyltransferase 2: yip2; acetyl-CoA acyltransferase: Mtpbeta.
Step 17: Octanoyl-CoA => trans-Oct-2-enoyl-CoA. Octanoyl-CoA + FAD <=> trans-Oct-2-enoyl-CoA + FADH2 (R03777, EC 1.3.8.7). Catalysed by acyl-CoA dehydrogenase: Mcad.
Step 18: trans-Oct-2-enoyl-CoA <=> (S)-3-Hydroxyoctanoyl-CoA. (S)-3-Hydroxyoctanoyl-CoA <=> trans-Oct-2-enoyl-CoA + H2O (R04746, EC 4.2.1.17). Catalysed by enoyl-CoA hydratase: Echs1; enoyl-CoA hydratase / long-chain 3-hydroxyacyl-CoA dehydrogenase: Mtpalpha.
Step 19: (S)-3-Hydroxyoctanoyl-CoA <=> 3-Oxooctanoyl-CoA. (S)-3-Hydroxyoctanoyl-CoA + NAD+ <=> 3-Oxooctanoyl-CoA + NADH + H+ (R04745, EC 1.1.1.211). Catalysed by enoyl-CoA hydratase / long-chain 3-hydroxyacyl-CoA dehydrogenase: Mtpalpha.
Step 20: 3-Oxooctanoyl-CoA <=> Hexanoyl-CoA + Acetyl-CoA. Hexanoyl-CoA + Acetyl-CoA <=> CoA + 3-Oxooctanoyl-CoA (R04747, EC 2.3.1.16). Catalysed by acetyl-CoA acyltransferase 2: yip2; acetyl-CoA acyltransferase: Mtpbeta.
Step 21: Hexanoyl-CoA => trans-Hex-2-enoyl-CoA. Hexanoyl-CoA + FAD <=> trans-Hex-2-enoyl-CoA + FADH2 (R04751, EC 1.3.8.1, 1.3.8.5, 1.3.8.7). Catalysed by butyryl-CoA dehydrogenase: 125952366; acyl-CoA dehydrogenase: Mcad; short-chain 2-methylacyl-CoA dehydrogenase: 125952006.
Step 22: trans-Hex-2-enoyl-CoA <=> (S)-Hydroxyhexanoyl-CoA. (S)-Hydroxyhexanoyl-CoA <=> trans-Hex-2-enoyl-CoA + H2O (R04749, EC 4.2.1.17). Catalysed by enoyl-CoA hydratase: Echs1; enoyl-CoA hydratase / long-chain 3-hydroxyacyl-CoA dehydrogenase: Mtpalpha.
Step 23: (S)-Hydroxyhexanoyl-CoA <=> 3-Oxohexanoyl-CoA. (S)-Hydroxyhexanoyl-CoA + NAD+ <=> 3-Oxohexanoyl-CoA + NADH + H+ (R04748, EC 1.1.1.211). Catalysed by enoyl-CoA hydratase / long-chain 3-hydroxyacyl-CoA dehydrogenase: Mtpalpha.
Step 24: 3-Oxohexanoyl-CoA <=> Butanoyl-CoA + Acetyl-CoA. Acetyl-CoA + Butanoyl-CoA <=> CoA + 3-Oxohexanoyl-CoA (R01177, EC 2.3.1.16). Catalysed by acetyl-CoA acyltransferase 2: yip2; acetyl-CoA acyltransferase: Mtpbeta.
Step 25: Butanoyl-CoA => Crotonoyl-CoA. Butanoyl-CoA + FAD <=> FADH2 + Crotonoyl-CoA (R01175, EC 1.3.8.1, 1.3.8.7). Catalysed by butyryl-CoA dehydrogenase: 125952366; acyl-CoA dehydrogenase: Mcad; short-chain 2-methylacyl-CoA dehydrogenase: 125952006.
Step 26: Crotonoyl-CoA <=> (S)-3-Hydroxybutanoyl-CoA. (S)-3-Hydroxybutanoyl-CoA <=> Crotonoyl-CoA + H2O (R03026, EC 4.2.1.17). Catalysed by enoyl-CoA hydratase: Echs1; enoyl-CoA hydratase / long-chain 3-hydroxyacyl-CoA dehydrogenase: Mtpalpha.
Step 27: (S)-3-Hydroxybutanoyl-CoA <=> Acetoacetyl-CoA. Reaction R01975.
Step 28: Acetoacetyl-CoA <=> Acetyl-CoA. 2 Acetyl-CoA <=> CoA + Acetoacetyl-CoA (R00238, EC 2.3.1.16). Catalysed by acetyl-CoA acyltransferase 2: yip2; acetyl-CoA acyltransferase: Mtpbeta.

Further reactions:
Hexadecanoic acid <=> Palmitoyl-CoA. ATP + Hexadecanoic acid + CoA <=> AMP + Palmitoyl-CoA + Diphosphate (R01280, EC 6.2.1.3). Catalysed by long-chain-fatty-acid---CoA ligase: bgm (125952319).
L-Palmitoylcarnitine => Palmitoyl-CoA. Palmitoyl-CoA + L-Carnitine <=> CoA + L-Palmitoylcarnitine (R01923, EC 2.3.1.21). Catalysed by carnitine O-palmitoyltransferase 1, liver isoform: whd (125948978); carnitine O-palmitoyltransferase 2: CPT2 (125950418).
Glutaryl-CoA => Crotonoyl-CoA. Glutaryl-CoA + FAD <=> FADH2 + Crotonoyl-CoA + CO2 (R02487, EC 1.3.8.6). Catalysed by glutaryl-CoA dehydrogenase: 125949647.
Primary alcohol <=> Aldehyde. Primary alcohol + NAD+ <=> Aldehyde + NADH + H+ (R00623, EC 1.1.1.1). Catalysed by S-(hydroxymethyl)glutathione dehydrogenase / alcohol dehydrogenase: Fdh (125954193).
Aldehyde <=> Fatty acid. Aldehyde + NAD+ + H2O <=> Fatty acid + NADH + H+ (R00631, EC 1.2.1.3). Catalysed by aldehyde dehydrogenase family 7 member A1: Aldh7A1 (125956264).

Modules complete in this genome:
beta-Oxidation, acyl-CoA synthesis (M00086)
beta-Oxidation (M00087)
